Transport reactions in Haemonchus contortus (part 4 of 15)
Subsystem of Haecon_GEMv03_fromWorm (haecon-GEM), a genome-scale metabolic model of Haemonchus contortus. It holds 3365 reactions and 250 genes.

- glutamine [cytosol] + ornithine [extracellular] -> glutamine [extracellular] + ornithine [cytosol]. MAR05941, encoded by V3C99_007156 and V3C99_011790. PMID 14770309, 14770310.
- glutamine [extracellular] + Na+ [extracellular] + ornithine [cytosol] -> glutamine [cytosol] + Na+ [cytosol] + ornithine [extracellular]. MAR05839, encoded by V3C99_007156. PMID 14770309, 14770310.
- glutamine [cytosol] + histidine [extracellular] -> glutamine [extracellular] + histidine [cytosol]. MAR05957, encoded by V3C99_007156 and V3C99_011790. PMID 14770309, 14770310.
- glutamine [extracellular] + histidine [cytosol] + Na+ [extracellular] -> glutamine [cytosol] + histidine [extracellular] + Na+ [cytosol]. MAR05840, encoded by V3C99_007156. PMID 14770309, 14770310.
- D-alanine [cytosol] + glutamine [extracellular] <-> D-alanine [extracellular] + glutamine [cytosol]. MAR07643, encoded by V3C99_007156.
- D-alanine [cytosol] + glycine [extracellular] <-> D-alanine [extracellular] + glycine [cytosol]. MAR07644, encoded by V3C99_007156.
- D-alanine [extracellular] + H+ [extracellular] -> D-alanine [cytosol] + H+ [cytosol]. MAR07645, encoded by V3C99_000117.
- D-alanine [cytosol] -> D-alanine [peroxisome]. MAR07646, encoded by V3C99_000117.
- D-alanine [cytosol] + H+ [cytosol] <-> D-alanine [lysosome] + H+ [lysosome]. MAR08688, encoded by V3C99_000117.
- D-alanine [extracellular] -> D-alanine [cytosol]. MAR09190, encoded by V3C99_007156.
- glycine [cytosol] + Na+ [extracellular] + serine [extracellular] -> glycine [extracellular] + Na+ [cytosol] + serine [cytosol]. MAR05632, encoded by V3C99_007156. PMID 14770309, 14770310.
- glycine [extracellular] + Na+ [extracellular] + serine [cytosol] -> glycine [cytosol] + Na+ [cytosol] + serine [extracellular]. MAR05589, encoded by V3C99_007156. PMID 14770309, 14770310.
- glycine [cytosol] + methionine [extracellular] + Na+ [extracellular] -> glycine [extracellular] + methionine [cytosol] + Na+ [cytosol]. MAR05647, encoded by V3C99_007156. PMID 14770309, 14770310.
- glycine [extracellular] + methionine [cytosol] + Na+ [extracellular] -> glycine [cytosol] + methionine [extracellular] + Na+ [cytosol]. MAR05590, encoded by V3C99_007156. PMID 14770309, 14770310.
- glycine [cytosol] + Na+ [extracellular] + tryptophan [extracellular] -> glycine [extracellular] + Na+ [cytosol] + tryptophan [cytosol]. MAR05662, encoded by V3C99_007156. PMID 14770309, 14770310.
- glycine [extracellular] + Na+ [extracellular] + tryptophan [cytosol] -> glycine [cytosol] + Na+ [cytosol] + tryptophan [extracellular]. MAR05591, encoded by V3C99_007156. PMID 14770309, 14770310.
- glycine [cytosol] + Na+ [extracellular] + phenylalanine [extracellular] -> glycine [extracellular] + Na+ [cytosol] + phenylalanine [cytosol]. MAR05677, encoded by V3C99_007156. PMID 14770309, 14770310.
- glycine [extracellular] + Na+ [extracellular] + phenylalanine [cytosol] -> glycine [cytosol] + Na+ [cytosol] + phenylalanine [extracellular]. MAR05592, encoded by V3C99_007156. PMID 14770309, 14770310.
- glycine [cytosol] + Na+ [extracellular] + tyrosine [extracellular] -> glycine [extracellular] + Na+ [cytosol] + tyrosine [cytosol]. MAR05692, encoded by V3C99_007156. PMID 14770309, 14770310.
- glycine [extracellular] + Na+ [extracellular] + tyrosine [cytosol] -> glycine [cytosol] + Na+ [cytosol] + tyrosine [extracellular]. MAR05593, encoded by V3C99_007156. PMID 14770309, 14770310.
- glycine [cytosol] + Na+ [extracellular] + proline [extracellular] -> glycine [extracellular] + Na+ [cytosol] + proline [cytosol]. MAR05737, encoded by V3C99_007156. PMID 14770309, 14770310.
- glycine [extracellular] + leucine [cytosol] + Na+ [extracellular] -> glycine [cytosol] + leucine [extracellular] + Na+ [cytosol]. MAR05595, encoded by V3C99_007156. PMID 14770309, 14770310.
- glycine [cytosol] + Na+ [extracellular] + valine [extracellular] -> glycine [extracellular] + Na+ [cytosol] + valine [cytosol]. MAR05767, encoded by V3C99_007156. PMID 14770309, 14770310.
- glycine [extracellular] + Na+ [extracellular] + proline [cytosol] -> glycine [cytosol] + Na+ [cytosol] + proline [extracellular]. MAR05596, encoded by V3C99_007156. PMID 14770309, 14770310.
- glycine [cytosol] + Na+ [extracellular] + threonine [extracellular] -> glycine [extracellular] + Na+ [cytosol] + threonine [cytosol]. MAR05782, encoded by V3C99_007156. PMID 14770309, 14770310.
- glycine [extracellular] + Na+ [extracellular] + valine [cytosol] -> glycine [cytosol] + Na+ [cytosol] + valine [extracellular]. MAR05598, encoded by V3C99_007156. PMID 14770309, 14770310.
- glycine [cytosol] + homoserine [extracellular] + Na+ [extracellular] -> glycine [extracellular] + homoserine [cytosol] + Na+ [cytosol]. MAR05797, encoded by V3C99_007156. PMID 14770309, 14770310.
- glycine [extracellular] + Na+ [extracellular] + threonine [cytosol] -> glycine [cytosol] + Na+ [cytosol] + threonine [extracellular]. MAR05599, encoded by V3C99_007156. PMID 14770309, 14770310.
- glycine [cytosol] + lysine [extracellular] -> glycine [extracellular] + lysine [cytosol]. MAR05907, encoded by V3C99_007156 and V3C99_011790. PMID 14770309, 14770310.
- glycine [extracellular] + homoserine [cytosol] + Na+ [extracellular] -> glycine [cytosol] + homoserine [extracellular] + Na+ [cytosol]. MAR05600, encoded by V3C99_007156. PMID 14770309, 14770310.
- glycine [cytosol] + ornithine [extracellular] -> glycine [extracellular] + ornithine [cytosol]. MAR05939, encoded by V3C99_007156 and V3C99_011790. PMID 14770309, 14770310.
- glycine [extracellular] + isoleucine [cytosol] + Na+ [extracellular] -> glycine [cytosol] + isoleucine [extracellular] + Na+ [cytosol]. MAR05601, encoded by V3C99_007156. PMID 14770309, 14770310.
- glycine [cytosol] + histidine [extracellular] -> glycine [extracellular] + histidine [cytosol]. MAR05955, encoded by V3C99_007156 and V3C99_011790. PMID 14770309, 14770310.
- glycine [extracellular] + lysine [cytosol] + Na+ [extracellular] -> glycine [cytosol] + lysine [extracellular] + Na+ [cytosol]. MAR05827, encoded by V3C99_007156. PMID 14770309, 14770310.
- ATP [cytosol] + 3 glycine [cytosol] + H2O [cytosol] -> ADP [cytosol] + 3 glycine [extracellular] + H+ [cytosol] + Pi [cytosol]. MAR07737, encoded by V3C99_000700.
- glycine [extracellular] + Na+ [extracellular] + ornithine [cytosol] -> glycine [cytosol] + Na+ [cytosol] + ornithine [extracellular]. MAR05829, encoded by V3C99_007156. PMID 14770309, 14770310.
- D-serine [cytosol] + glycine [extracellular] <-> D-serine [extracellular] + glycine [cytosol]. MAR08734, encoded by V3C99_007156.
- D-serine [cytosol] + glutamine [extracellular] <-> D-serine [extracellular] + glutamine [cytosol]. MAR08733, encoded by V3C99_007156.
- D-serine [extracellular] -> D-serine [cytosol]. MAR09191, encoded by V3C99_007156.
- glutamine [cytosol] + H+ [inner mitochondria] -> glutamine [mitochondria] + H+ [mitochondria]. MAR05101, no gene assigned. PMID 11004451, 2015813.
- glutamine [mitochondria] + H+ [inner mitochondria] -> glutamine [cytosol] + H+ [mitochondria]. MAR05102, no gene assigned.
- glutamine [cytosol] -> glutamine [mitochondria]. L-Glutamine Transport via Electroneutral Transporter, no gene assigned.
- glycine [cytosol] <-> glycine [peroxisome]. MAR03848, no gene assigned.
- glycine [lysosome] + H+ [lysosome] <-> glycine [cytosol] + H+ [cytosol]. Transport of Glycine   via Proton Symport, Reversible, Lysosomal (EC 2.7.1.31), encoded by V3C99_000117. PMID 11390972, 11959859.
- ATP [cytosol] + glycine [cytosol] + H2O [cytosol] -> ADP [cytosol] + glycine [extracellular] + H+ [cytosol] + Pi [cytosol]. Secretion of Glycine  via Secretory Vesicle (ATP Driven), encoded by V3C99_000700. PMID 12750892, 15383652.
- glycine [extracellular] + histidine [cytosol] + Na+ [extracellular] -> glycine [cytosol] + histidine [extracellular] + Na+ [cytosol]. MAR05830, encoded by V3C99_007156. PMID 14770309, 14770310.
- H2O + Glycyl-Glycine <-> 2 glycine in the cytosol. Hydrolysis of Glycylycine for Uptake, encoded by V3C99_017660. PMID 6993048, 4652039, 4919261, 20178671, 12473676.
- H2O + L-Prolinylglycine <-> glycine + proline in the cytosol. Hydrolysis of Glycylproline, encoded by V3C99_003364 or V3C99_003365. PMID 15552267.
- H2O + Leucyl-Glycine <-> glycine + leucine in the cytosol. Hydrolysis of Leucylglycine, no gene assigned. most probable reaction. added during gap filling.
- H2O + Glycylleucine <-> glycine + leucine in the cytosol. Hydrolysis of Glycylleucine, encoded by V3C99_017660. PMID 4074331, 964683.
- H2O + Glycylproline <-> glycine + proline in the cytosol. Hydrolysis of Prolylglycine, encoded by V3C99_003364 or V3C99_003365. PMID 14580160, 2317925, 18340504, 5817414.
- proline [cytosol] -> proline [extracellular]. MAR05087, encoded by V3C99_000117 or V3C99_007156. PMID 12930836, 16288981, 911815, 10049700, 10574970, 11389679, 11557028, 11564694, 12824232, 14574404.
- Na+ [extracellular] + proline [extracellular] -> Na+ [cytosol] + proline [cytosol]. MAR05322, encoded by V3C99_003405 or V3C99_003418 or V3C99_009061. PMID 12845534, 10823827, 11452978, 15632147.
- proline [cytosol] + tryptophan [extracellular] <-> proline [extracellular] + tryptophan [cytosol]. MAR05527, encoded by V3C99_003397. PMID 14770309, 14770310.
- phenylalanine [cytosol] + proline [extracellular] <-> phenylalanine [extracellular] + proline [cytosol]. MAR05536, encoded by V3C99_003397. PMID 14770309, 14770310.
- phenylalanine [cytosol] <-> phenylalanine [extracellular]. MAR05082, encoded by V3C99_000117 or V3C99_007156. PMID 12930836, 16288981, 911815, 10049700, 10574970, 11389679, 11557028, 11564694, 12824232, 14574404.
- phenylalanine [cytosol] + tyrosine [extracellular] <-> phenylalanine [extracellular] + tyrosine [cytosol]. MAR05533, encoded by V3C99_003397. PMID 14770309, 14770310.
- phenylalanine [cytosol] + valine [extracellular] <-> phenylalanine [extracellular] + valine [cytosol]. MAR05538, encoded by V3C99_003397. PMID 14770309, 14770310.
- phenylalanine [cytosol] + threonine [extracellular] <-> phenylalanine [extracellular] + threonine [cytosol]. MAR05539, encoded by V3C99_003397. PMID 14770309, 14770310.
- homoserine [cytosol] + phenylalanine [extracellular] <-> homoserine [extracellular] + phenylalanine [cytosol]. MAR05540, encoded by V3C99_003397. PMID 14770309, 14770310.
- homoserine [cytosol] + tryptophan [extracellular] <-> homoserine [extracellular] + tryptophan [cytosol]. MAR05531, encoded by V3C99_003397. PMID 14770309, 14770310.
- homoserine [extracellular] + Na+ [extracellular] + serine [cytosol] -> homoserine [cytosol] + Na+ [cytosol] + serine [extracellular]. MAR05800, encoded by V3C99_007156. PMID 14770309, 14770310.
- homoserine [cytosol] + Na+ [extracellular] + serine [extracellular] -> homoserine [extracellular] + Na+ [cytosol] + serine [cytosol]. MAR05645, encoded by V3C99_007156. PMID 14770309, 14770310.
- homoserine [extracellular] + methionine [cytosol] + Na+ [extracellular] -> homoserine [cytosol] + methionine [extracellular] + Na+ [cytosol]. MAR05801, encoded by V3C99_007156. PMID 14770309, 14770310.
- homoserine [cytosol] + methionine [extracellular] + Na+ [extracellular] -> homoserine [extracellular] + methionine [cytosol] + Na+ [cytosol]. MAR05660, encoded by V3C99_007156. PMID 14770309, 14770310.
- homoserine [extracellular] + Na+ [extracellular] + tryptophan [cytosol] -> homoserine [cytosol] + Na+ [cytosol] + tryptophan [extracellular]. MAR05802, encoded by V3C99_007156. PMID 14770309, 14770310.
- homoserine [cytosol] + Na+ [extracellular] + tryptophan [extracellular] -> homoserine [extracellular] + Na+ [cytosol] + tryptophan [cytosol]. MAR05675, encoded by V3C99_007156. PMID 14770309, 14770310.
- homoserine [extracellular] + Na+ [extracellular] + phenylalanine [cytosol] -> homoserine [cytosol] + Na+ [cytosol] + phenylalanine [extracellular]. MAR05803, encoded by V3C99_007156. PMID 14770309, 14770310.
- homoserine [cytosol] + Na+ [extracellular] + phenylalanine [extracellular] -> homoserine [extracellular] + Na+ [cytosol] + phenylalanine [cytosol]. MAR05690, encoded by V3C99_007156. PMID 14770309, 14770310.
- homoserine [extracellular] + Na+ [extracellular] + tyrosine [cytosol] -> homoserine [cytosol] + Na+ [cytosol] + tyrosine [extracellular]. MAR05804, encoded by V3C99_007156. PMID 14770309, 14770310.
- homoserine [cytosol] + Na+ [extracellular] + tyrosine [extracellular] -> homoserine [extracellular] + Na+ [cytosol] + tyrosine [cytosol]. MAR05705, encoded by V3C99_007156. PMID 14770309, 14770310.
- cysteine [cytosol] + homoserine [extracellular] + Na+ [extracellular] -> cysteine [extracellular] + homoserine [cytosol] + Na+ [cytosol]. MAR05805, encoded by V3C99_007156. PMID 14770309, 14770310.
- cysteine [extracellular] + Na+ [extracellular] + valine [cytosol] -> cysteine [cytosol] + Na+ [cytosol] + valine [extracellular]. MAR05718, encoded by V3C99_007156. PMID 14770309, 14770310.
- cysteine [cytosol] + Na+ [extracellular] + valine [extracellular] -> cysteine [extracellular] + Na+ [cytosol] + valine [cytosol]. MAR05775, encoded by V3C99_007156. PMID 14770309, 14770310.
- cysteine [extracellular] + Na+ [extracellular] + threonine [cytosol] -> cysteine [cytosol] + Na+ [cytosol] + threonine [extracellular]. MAR05719, encoded by V3C99_007156 or V3C99_017115. PMID 14770309, 14770310.
- cysteine [cytosol] + Na+ [extracellular] + threonine [extracellular] -> cysteine [extracellular] + Na+ [cytosol] + threonine [cytosol]. MAR05790, encoded by V3C99_007156 or V3C99_017115. PMID 14770309, 14770310.
- cysteine [extracellular] + homoserine [cytosol] + Na+ [extracellular] -> cysteine [cytosol] + homoserine [extracellular] + Na+ [cytosol]. MAR05720, encoded by V3C99_007156. PMID 14770309, 14770310.
- cysteine [cytosol] + isoleucine [extracellular] + Na+ [extracellular] -> cysteine [extracellular] + isoleucine [cytosol] + Na+ [cytosol]. MAR05820, encoded by V3C99_007156. PMID 14770309, 14770310.
- cysteine [extracellular] + isoleucine [cytosol] + Na+ [extracellular] -> cysteine [cytosol] + isoleucine [extracellular] + Na+ [cytosol]. MAR05721, encoded by V3C99_007156. PMID 14770309, 14770310.
- cysteine [cytosol] + lysine [extracellular] -> cysteine [extracellular] + lysine [cytosol]. MAR05915, encoded by V3C99_007156 and V3C99_011790. PMID 14770309, 14770310.
- cysteine [extracellular] + lysine [cytosol] + Na+ [extracellular] -> cysteine [cytosol] + lysine [extracellular] + Na+ [cytosol]. MAR05867, encoded by V3C99_007156. PMID 14770309, 14770310.
- cysteine [cytosol] + ornithine [extracellular] -> cysteine [extracellular] + ornithine [cytosol]. MAR05947, encoded by V3C99_007156 and V3C99_011790. PMID 14770309, 14770310.
- cysteine [extracellular] + Na+ [extracellular] + ornithine [cytosol] -> cysteine [cytosol] + Na+ [cytosol] + ornithine [extracellular]. MAR05869, encoded by V3C99_007156. PMID 14770309, 14770310.
- cysteine [cytosol] + histidine [extracellular] -> cysteine [extracellular] + histidine [cytosol]. MAR05963, encoded by V3C99_007156 and V3C99_011790. PMID 14770309, 14770310.
- cysteine [extracellular] + histidine [cytosol] + Na+ [extracellular] -> cysteine [cytosol] + histidine [extracellular] + Na+ [cytosol]. MAR05870, encoded by V3C99_007156. PMID 14770309, 14770310.
- cysteine [cytosol] -> cysteine [mitochondria]. MAR05121, no gene assigned. PMID 911815, 12930836, 16288981.
- histidine [cytosol] <-> histidine [extracellular]. MAR05070, encoded by V3C99_000117 or V3C99_007156. PMID 14770310, 11004451, 15465786, 16082501, 17466261, 7718542, 10049700, 10072483, 10391915, 10574970, 11311135, 11389679, 11557028, 11564694, 11742812, 11827462, 12117417, 12824232, 14574404, 7690540, 9751058, 9759917, 12883891, 16288981, 1904693, 4424190, 6432599, 9868191.
- histidine [cytosol] + lysine [extracellular] <-> histidine [extracellular] + lysine [cytosol]. MAR05580, encoded by V3C99_007156. PMID 14770309, 14770310.
- histidine [cytosol] + ornithine [extracellular] <-> histidine [extracellular] + ornithine [cytosol]. MAR05585, encoded by V3C99_007156. PMID 14770309, 14770310.
- histidine [extracellular] + serine [cytosol] -> histidine [cytosol] + serine [extracellular]. MAR05958, encoded by V3C99_007156 and V3C99_011790. PMID 14770309, 14770310.
- histidine [cytosol] + Na+ [extracellular] + serine [extracellular] -> histidine [extracellular] + Na+ [cytosol] + serine [cytosol]. MAR05845, encoded by V3C99_007156. PMID 14770309, 14770310.
- histidine [extracellular] + methionine [cytosol] -> histidine [cytosol] + methionine [extracellular]. MAR05959, encoded by V3C99_007156 and V3C99_011790. PMID 14770309, 14770310.
- histidine [cytosol] + methionine [extracellular] + Na+ [extracellular] -> histidine [extracellular] + methionine [cytosol] + Na+ [cytosol]. MAR05850, encoded by V3C99_007156. PMID 14770309, 14770310.
- histidine [extracellular] + tryptophan [cytosol] -> histidine [cytosol] + tryptophan [extracellular]. MAR05960, encoded by V3C99_007156 and V3C99_011790. PMID 14770309, 14770310.
- histidine [cytosol] + Na+ [extracellular] + tryptophan [extracellular] -> histidine [extracellular] + Na+ [cytosol] + tryptophan [cytosol]. MAR05855, encoded by V3C99_007156. PMID 14770309, 14770310.
- histidine [extracellular] + phenylalanine [cytosol] -> histidine [cytosol] + phenylalanine [extracellular]. MAR05961, encoded by V3C99_007156 and V3C99_011790. PMID 14770309, 14770310.
- histidine [cytosol] + Na+ [extracellular] + phenylalanine [extracellular] -> histidine [extracellular] + Na+ [cytosol] + phenylalanine [cytosol]. MAR05860, encoded by V3C99_007156. PMID 14770309, 14770310.
- histidine [extracellular] + tyrosine [cytosol] -> histidine [cytosol] + tyrosine [extracellular]. MAR05962, encoded by V3C99_007156 and V3C99_011790. PMID 14770309, 14770310.
- histidine [cytosol] + Na+ [extracellular] + tyrosine [extracellular] -> histidine [extracellular] + Na+ [cytosol] + tyrosine [cytosol]. MAR05865, encoded by V3C99_007156. PMID 14770309, 14770310.
- histidine [extracellular] + leucine [cytosol] -> histidine [cytosol] + leucine [extracellular]. MAR05964, encoded by V3C99_007156 and V3C99_011790. PMID 14770309, 14770310.
- histidine [cytosol] + leucine [extracellular] + Na+ [extracellular] -> histidine [extracellular] + leucine [cytosol] + Na+ [cytosol]. MAR05875, encoded by V3C99_007156. PMID 14770309, 14770310.
- histidine [extracellular] + proline [cytosol] -> histidine [cytosol] + proline [extracellular]. MAR05965, encoded by V3C99_007156 and V3C99_011790. PMID 14770309, 14770310.
- histidine [cytosol] + Na+ [extracellular] + proline [extracellular] -> histidine [extracellular] + Na+ [cytosol] + proline [cytosol]. MAR05880, encoded by V3C99_007156. PMID 14770309, 14770310.
- histidine [extracellular] + valine [cytosol] -> histidine [cytosol] + valine [extracellular]. MAR05967, encoded by V3C99_007156 and V3C99_011790. PMID 14770309, 14770310.
- histidine [cytosol] + Na+ [extracellular] + valine [extracellular] -> histidine [extracellular] + Na+ [cytosol] + valine [cytosol]. MAR05890, encoded by V3C99_007156. PMID 14770309, 14770310.
- histidine [extracellular] + threonine [cytosol] -> histidine [cytosol] + threonine [extracellular]. MAR05968, encoded by V3C99_007156 and V3C99_011790. PMID 14770309, 14770310.
- histidine [cytosol] + Na+ [extracellular] + threonine [extracellular] -> histidine [extracellular] + Na+ [cytosol] + threonine [cytosol]. MAR05895, encoded by V3C99_007156. PMID 14770309, 14770310.
- histidine [extracellular] + homoserine [cytosol] -> histidine [cytosol] + homoserine [extracellular]. MAR05969, encoded by V3C99_007156 and V3C99_011790. PMID 14770309, 14770310.
- histidine [cytosol] + homoserine [extracellular] + Na+ [extracellular] -> histidine [extracellular] + homoserine [cytosol] + Na+ [cytosol]. MAR05900, encoded by V3C99_007156. PMID 14770309, 14770310.
- histidine [extracellular] + isoleucine [cytosol] -> histidine [cytosol] + isoleucine [extracellular]. MAR05970, encoded by V3C99_007156 and V3C99_011790. PMID 14770309, 14770310.
- histidine [cytosol] + isoleucine [extracellular] + Na+ [extracellular] -> histidine [extracellular] + isoleucine [cytosol] + Na+ [cytosol]. MAR05905, encoded by V3C99_007156. PMID 14770309, 14770310.
- chloride [extracellular] + histidine [extracellular] + 2 Na+ [extracellular] -> chloride [cytosol] + histidine [cytosol] + 2 Na+ [cytosol]. MAR09593, encoded by V3C99_002716.
- H+ [cytosol] + histidine [cytosol] + lysine [mitochondria] -> H+ [mitochondria] + histidine [mitochondria] + lysine [cytosol]. MAR06303, encoded by V3C99_002294. PMID 14598172.
- histidine [mitochondria] + lysine [cytosol] + H+ [inner mitochondria] -> H+ [mitochondria] + histidine [cytosol] + lysine [mitochondria]. MAR06304, encoded by V3C99_002294. PMID 14598172.
- H+ [cytosol] + histidine [cytosol] + ornithine [mitochondria] -> H+ [mitochondria] + histidine [mitochondria] + ornithine [cytosol]. MAR06313, encoded by V3C99_002294. PMID 14598172.
- histidine [mitochondria] + ornithine [cytosol] + H+ [inner mitochondria] -> H+ [mitochondria] + histidine [cytosol] + ornithine [mitochondria]. MAR06314, encoded by V3C99_002294. PMID 14598172.
- citrulline [mitochondria] + histidine [cytosol] + H+ [inner mitochondria] -> citrulline [cytosol] + H+ [mitochondria] + histidine [mitochondria]. MAR06316, encoded by V3C99_002294. PMID 14598172.
- citrulline [cytosol] + H+ [cytosol] + lysine [mitochondria] -> citrulline [mitochondria] + H+ [mitochondria] + lysine [cytosol]. MAR06305, encoded by V3C99_002294. PMID 14598172.
- citrulline [mitochondria] + lysine [cytosol] + H+ [inner mitochondria] -> citrulline [cytosol] + H+ [mitochondria] + lysine [mitochondria]. MAR06306, encoded by V3C99_002294. PMID 14598172.
- citrulline [cytosol] + histidine [mitochondria] + H+ [inner mitochondria] -> citrulline [mitochondria] + H+ [mitochondria] + histidine [cytosol]. MAR06315, encoded by V3C99_002294. PMID 14598172.
- citrulline [mitochondria] + ornithine [cytosol] + H+ [inner mitochondria] -> citrulline [cytosol] + H+ [mitochondria] + ornithine [mitochondria]. MAR06317, encoded by V3C99_002294. PMID 14598172.
- citrulline [cytosol] + H+ [cytosol] + ornithine [mitochondria] -> citrulline [mitochondria] + H+ [mitochondria] + ornithine [cytosol]. MAR06318, encoded by V3C99_002294. PMID 14598172.
- citrulline [mitochondria] + H+ [inner mitochondria] -> citrulline [cytosol] + H+ [mitochondria]. MAR06327, encoded by V3C99_002294. PMID 14598172, 8132483.
- citrulline [mitochondria] <-> citrulline [cytosol]. Citrulline Mitochondrial Transport via Proton Antiport (EC 3.2.1.14), encoded by V3C99_002294. PMID 14598172.
- citrulline [cytosol] + ornithine [mitochondria] -> citrulline [mitochondria] + ornithine [cytosol]. Mitochondrial Carrier (Mc) Tcdb:2.A.29.19.1, encoded by V3C99_002294. PMID 14770309, 14770310.
- lysine [cytosol] + ornithine [extracellular] <-> lysine [extracellular] + ornithine [cytosol]. MAR05579, encoded by V3C99_007156. PMID 14770309, 14770310.
- lysine [extracellular] + serine [cytosol] -> lysine [cytosol] + serine [extracellular]. MAR05910, encoded by V3C99_007156 and V3C99_011790. PMID 14770309, 14770310.
- lysine [cytosol] + Na+ [extracellular] + serine [extracellular] -> lysine [extracellular] + Na+ [cytosol] + serine [cytosol]. MAR05842, encoded by V3C99_007156 or V3C99_011790. PMID 14770309, 14770310.
- lysine [extracellular] + methionine [cytosol] -> lysine [cytosol] + methionine [extracellular]. MAR05911, encoded by V3C99_007156 and V3C99_011790. PMID 14770309, 14770310.
- lysine [cytosol] + methionine [extracellular] + Na+ [extracellular] -> lysine [extracellular] + methionine [cytosol] + Na+ [cytosol]. MAR05847, encoded by V3C99_007156. PMID 14770309, 14770310.
- lysine [extracellular] + tryptophan [cytosol] -> lysine [cytosol] + tryptophan [extracellular]. MAR05912, encoded by V3C99_007156 and V3C99_011790. PMID 14770309, 14770310.
- lysine [cytosol] + Na+ [extracellular] + tryptophan [extracellular] -> lysine [extracellular] + Na+ [cytosol] + tryptophan [cytosol]. MAR05852, encoded by V3C99_007156. PMID 14770309, 14770310.
- lysine [extracellular] + phenylalanine [cytosol] -> lysine [cytosol] + phenylalanine [extracellular]. MAR05913, encoded by V3C99_007156 and V3C99_011790. PMID 14770309, 14770310.
- lysine [cytosol] + Na+ [extracellular] + phenylalanine [extracellular] -> lysine [extracellular] + Na+ [cytosol] + phenylalanine [cytosol]. MAR05857, encoded by V3C99_007156. PMID 14770309, 14770310.
- lysine [extracellular] + tyrosine [cytosol] -> lysine [cytosol] + tyrosine [extracellular]. MAR05914, encoded by V3C99_007156 and V3C99_011790. PMID 14770309, 14770310.
- lysine [cytosol] + Na+ [extracellular] + tyrosine [extracellular] -> lysine [extracellular] + Na+ [cytosol] + tyrosine [cytosol]. MAR05862, encoded by V3C99_007156. PMID 14770309, 14770310.
- leucine [cytosol] + lysine [extracellular] -> leucine [extracellular] + lysine [cytosol]. MAR05916, encoded by V3C99_007156 and V3C99_011790. PMID 14770309, 14770310.
- leucine [extracellular] + Na+ [extracellular] + serine [cytosol] -> leucine [cytosol] + Na+ [cytosol] + serine [extracellular]. MAR05725, encoded by V3C99_007156. PMID 14770309, 14770310.
- leucine [cytosol] + Na+ [extracellular] + serine [extracellular] -> leucine [extracellular] + Na+ [cytosol] + serine [cytosol]. MAR05640, encoded by V3C99_007156. PMID 14770309, 14770310.
- leucine [extracellular] + methionine [cytosol] + Na+ [extracellular] -> leucine [cytosol] + methionine [extracellular] + Na+ [cytosol]. MAR05726, encoded by V3C99_007156. PMID 14770309, 14770310.
- leucine [cytosol] + methionine [extracellular] + Na+ [extracellular] -> leucine [extracellular] + methionine [cytosol] + Na+ [cytosol]. MAR05655, encoded by V3C99_007156. PMID 14770309, 14770310.
- leucine [extracellular] + Na+ [extracellular] + tryptophan [cytosol] -> leucine [cytosol] + Na+ [cytosol] + tryptophan [extracellular]. MAR05727, encoded by V3C99_007156. PMID 14770309, 14770310.
- leucine [cytosol] + Na+ [extracellular] + tryptophan [extracellular] -> leucine [extracellular] + Na+ [cytosol] + tryptophan [cytosol]. MAR05670, encoded by V3C99_007156. PMID 14770309, 14770310.
- leucine [extracellular] + Na+ [extracellular] + phenylalanine [cytosol] -> leucine [cytosol] + Na+ [cytosol] + phenylalanine [extracellular]. MAR05728, encoded by V3C99_007156. PMID 14770309, 14770310.
- leucine [cytosol] + Na+ [extracellular] + phenylalanine [extracellular] -> leucine [extracellular] + Na+ [cytosol] + phenylalanine [cytosol]. MAR05685, encoded by V3C99_007156. PMID 14770309, 14770310.
- leucine [extracellular] + Na+ [extracellular] + tyrosine [cytosol] -> leucine [cytosol] + Na+ [cytosol] + tyrosine [extracellular]. MAR05729, encoded by V3C99_007156. PMID 14770309, 14770310.
- leucine [cytosol] + Na+ [extracellular] + tyrosine [extracellular] -> leucine [extracellular] + Na+ [cytosol] + tyrosine [cytosol]. MAR05700, encoded by V3C99_007156. PMID 14770309, 14770310.
- leucine [extracellular] + Na+ [extracellular] + proline [cytosol] -> leucine [cytosol] + Na+ [cytosol] + proline [extracellular]. MAR05731, encoded by V3C99_007156. PMID 14770309, 14770310.
- leucine [cytosol] + Na+ [extracellular] + proline [extracellular] -> leucine [extracellular] + Na+ [cytosol] + proline [cytosol]. MAR05746, encoded by V3C99_007156. PMID 14770309, 14770310.
- leucine [extracellular] + Na+ [extracellular] + valine [cytosol] -> leucine [cytosol] + Na+ [cytosol] + valine [extracellular]. MAR05733, encoded by V3C99_007156. PMID 14770309, 14770310.
- leucine [cytosol] + Na+ [extracellular] + valine [extracellular] -> leucine [extracellular] + Na+ [cytosol] + valine [cytosol]. MAR05776, encoded by V3C99_007156. PMID 14770309, 14770310.
- leucine [extracellular] + Na+ [extracellular] + threonine [cytosol] -> leucine [cytosol] + Na+ [cytosol] + threonine [extracellular]. MAR05734, encoded by V3C99_007156. PMID 14770309, 14770310.
- leucine [cytosol] + Na+ [extracellular] + threonine [extracellular] -> leucine [extracellular] + Na+ [cytosol] + threonine [cytosol]. MAR05791, encoded by V3C99_007156. PMID 14770309, 14770310.
- homoserine [cytosol] + leucine [extracellular] + Na+ [extracellular] -> homoserine [extracellular] + leucine [cytosol] + Na+ [cytosol]. MAR05735, encoded by V3C99_007156. PMID 14770309, 14770310.
- homoserine [extracellular] + leucine [cytosol] + Na+ [extracellular] -> homoserine [cytosol] + leucine [extracellular] + Na+ [cytosol]. MAR05806, encoded by V3C99_007156. PMID 14770309, 14770310.
- homoserine [cytosol] + Na+ [extracellular] + proline [extracellular] -> homoserine [extracellular] + Na+ [cytosol] + proline [cytosol]. MAR05750, encoded by V3C99_007156. PMID 14770309, 14770310.
- homoserine [extracellular] + Na+ [extracellular] + proline [cytosol] -> homoserine [cytosol] + Na+ [cytosol] + proline [extracellular]. MAR05807, encoded by V3C99_007156. PMID 14770309, 14770310.
- homoserine [cytosol] + Na+ [extracellular] + valine [extracellular] -> homoserine [extracellular] + Na+ [cytosol] + valine [cytosol]. MAR05780, encoded by V3C99_007156. PMID 14770309, 14770310.
- homoserine [extracellular] + Na+ [extracellular] + valine [cytosol] -> homoserine [cytosol] + Na+ [cytosol] + valine [extracellular]. MAR05809, encoded by V3C99_007156. PMID 14770309, 14770310.
- homoserine [cytosol] + Na+ [extracellular] + threonine [extracellular] -> homoserine [extracellular] + Na+ [cytosol] + threonine [cytosol]. MAR05795, encoded by V3C99_007156. PMID 14770309, 14770310.
- homoserine [extracellular] + Na+ [extracellular] + threonine [cytosol] -> homoserine [cytosol] + Na+ [cytosol] + threonine [extracellular]. MAR05810, encoded by V3C99_007156. PMID 14770309, 14770310.
- homoserine [cytosol] + isoleucine [extracellular] + Na+ [extracellular] -> homoserine [extracellular] + isoleucine [cytosol] + Na+ [cytosol]. MAR05826, encoded by V3C99_007156. PMID 14770309, 14770310.
- homoserine [extracellular] + isoleucine [cytosol] + Na+ [extracellular] -> homoserine [cytosol] + isoleucine [extracellular] + Na+ [cytosol]. MAR05811, encoded by V3C99_007156. PMID 14770309, 14770310.
- homoserine [cytosol] + lysine [extracellular] -> homoserine [extracellular] + lysine [cytosol]. MAR05921, encoded by V3C99_007156 and V3C99_011790. PMID 14770309, 14770310.
- homoserine [extracellular] + lysine [cytosol] + Na+ [extracellular] -> homoserine [cytosol] + lysine [extracellular] + Na+ [cytosol]. MAR05897, encoded by V3C99_007156. PMID 14770309, 14770310.
- homoserine [cytosol] + ornithine [extracellular] -> homoserine [extracellular] + ornithine [cytosol]. MAR05953, encoded by V3C99_007156 and V3C99_011790. PMID 14770309, 14770310.
- homoserine [extracellular] + Na+ [extracellular] + ornithine [cytosol] -> homoserine [cytosol] + Na+ [cytosol] + ornithine [extracellular]. MAR05899, encoded by V3C99_007156. PMID 14770309, 14770310.
- homoserine [mitochondria] <-> homoserine [cytosol]. Transport of L-Homoserine, Mitochondrial, no gene assigned.
- ornithine [extracellular] + serine [cytosol] -> ornithine [cytosol] + serine [extracellular]. MAR05942, encoded by V3C99_007156 and V3C99_011790. PMID 14770309, 14770310.
- Na+ [extracellular] + ornithine [cytosol] + serine [extracellular] -> Na+ [cytosol] + ornithine [extracellular] + serine [cytosol]. MAR05844, encoded by V3C99_007156. PMID 14770309, 14770310.
- methionine [cytosol] + ornithine [extracellular] -> methionine [extracellular] + ornithine [cytosol]. MAR05943, encoded by V3C99_007156 and V3C99_011790. PMID 14770309, 14770310.
- methionine [extracellular] + Na+ [extracellular] -> methionine [cytosol] + Na+ [cytosol]. MAR05324, encoded by V3C99_005356. PMID 12845534.
- methionine [cytosol] -> methionine [extracellular]. MAR05073, encoded by V3C99_000117 or V3C99_007156. PMID 12930836, 16288981, 911815, 10049700, 10574970, 11389679, 11557028, 11564694, 12824232, 14574404.
- methionine [extracellular] + Na+ [extracellular] + serine [cytosol] -> methionine [cytosol] + Na+ [cytosol] + serine [extracellular]. MAR05650, encoded by V3C99_007156. PMID 14770309, 14770310.
- methionine [cytosol] + Na+ [extracellular] + serine [extracellular] -> methionine [extracellular] + Na+ [cytosol] + serine [cytosol]. MAR05635, encoded by V3C99_007156. PMID 14770309, 14770310.
- methionine [extracellular] + Na+ [extracellular] + tryptophan [cytosol] -> methionine [cytosol] + Na+ [cytosol] + tryptophan [extracellular]. MAR05651, encoded by V3C99_007156. PMID 14770309, 14770310.
- methionine [cytosol] + Na+ [extracellular] + tryptophan [extracellular] -> methionine [extracellular] + Na+ [cytosol] + tryptophan [cytosol]. MAR05666, encoded by V3C99_007156. PMID 14770309, 14770310.
- methionine [extracellular] + Na+ [extracellular] + phenylalanine [cytosol] -> methionine [cytosol] + Na+ [cytosol] + phenylalanine [extracellular]. MAR05652, encoded by V3C99_007156. PMID 14770309, 14770310.
- methionine [cytosol] + Na+ [extracellular] + phenylalanine [extracellular] -> methionine [extracellular] + Na+ [cytosol] + phenylalanine [cytosol]. MAR05681, encoded by V3C99_007156. PMID 14770309, 14770310.
- methionine [extracellular] + Na+ [extracellular] + tyrosine [cytosol] -> methionine [cytosol] + Na+ [cytosol] + tyrosine [extracellular]. MAR05653, encoded by V3C99_007156. PMID 14770309, 14770310.
- methionine [cytosol] + Na+ [extracellular] + tyrosine [extracellular] -> methionine [extracellular] + Na+ [cytosol] + tyrosine [cytosol]. MAR05696, encoded by V3C99_007156. PMID 14770309, 14770310.
- methionine [extracellular] + Na+ [extracellular] + proline [cytosol] -> methionine [cytosol] + Na+ [cytosol] + proline [extracellular]. MAR05656, encoded by V3C99_007156. PMID 14770309, 14770310.
- methionine [cytosol] + Na+ [extracellular] + proline [extracellular] -> methionine [extracellular] + Na+ [cytosol] + proline [cytosol]. MAR05741, encoded by V3C99_007156. PMID 14770309, 14770310.
- methionine [extracellular] + Na+ [extracellular] + valine [cytosol] -> methionine [cytosol] + Na+ [cytosol] + valine [extracellular]. MAR05658, encoded by V3C99_007156. PMID 14770309, 14770310.
- methionine [cytosol] + Na+ [extracellular] + valine [extracellular] -> methionine [extracellular] + Na+ [cytosol] + valine [cytosol]. MAR05771, encoded by V3C99_007156. PMID 14770309, 14770310.
- methionine [extracellular] + Na+ [extracellular] + threonine [cytosol] -> methionine [cytosol] + Na+ [cytosol] + threonine [extracellular]. MAR05659, encoded by V3C99_007156. PMID 14770309, 14770310.
- methionine [cytosol] + Na+ [extracellular] + threonine [extracellular] -> methionine [extracellular] + Na+ [cytosol] + threonine [cytosol]. MAR05786, encoded by V3C99_007156. PMID 14770309, 14770310.
- isoleucine [cytosol] + methionine [extracellular] + Na+ [extracellular] -> isoleucine [extracellular] + methionine [cytosol] + Na+ [cytosol]. MAR05661, encoded by V3C99_007156. PMID 14770309, 14770310.
- isoleucine [extracellular] + Na+ [extracellular] + serine [cytosol] -> isoleucine [cytosol] + Na+ [cytosol] + serine [extracellular]. MAR05815, encoded by V3C99_007156. PMID 14770309, 14770310.
- isoleucine [cytosol] + Na+ [extracellular] + serine [extracellular] -> isoleucine [extracellular] + Na+ [cytosol] + serine [cytosol]. MAR05646, encoded by V3C99_007156. PMID 14770309, 14770310.
- isoleucine [extracellular] + methionine [cytosol] + Na+ [extracellular] -> isoleucine [cytosol] + methionine [extracellular] + Na+ [cytosol]. MAR05816, encoded by V3C99_007156. PMID 14770309, 14770310.
- isoleucine [cytosol] + Na+ [extracellular] + tryptophan [extracellular] -> isoleucine [extracellular] + Na+ [cytosol] + tryptophan [cytosol]. MAR05676, encoded by V3C99_007156. PMID 14770309, 14770310.
- isoleucine [extracellular] + Na+ [extracellular] + tryptophan [cytosol] -> isoleucine [cytosol] + Na+ [cytosol] + tryptophan [extracellular]. MAR05817, encoded by V3C99_007156. PMID 14770309, 14770310.
- isoleucine [cytosol] + Na+ [extracellular] + phenylalanine [extracellular] -> isoleucine [extracellular] + Na+ [cytosol] + phenylalanine [cytosol]. MAR05691, encoded by V3C99_007156. PMID 14770309, 14770310.
- isoleucine [extracellular] + Na+ [extracellular] + phenylalanine [cytosol] -> isoleucine [cytosol] + Na+ [cytosol] + phenylalanine [extracellular]. MAR05818, encoded by V3C99_007156. PMID 14770309, 14770310.